Pathway: One carbon pool by folate - Candidatus Borrelia mahuryensis
KEGG pathway borr00670
Organism: Candidatus Borrelia mahuryensis (Prokaryotes > Bacteria > Spirochaetota > Borrelia)
Derived from the reference map by orthology, which does not show that the pathway is active here.
Only part of this genome's gene assignments is listed here.
Class: Metabolism > Metabolism of cofactors and vitamins

Reactions
- L-Methionine => S-Adenosyl-L-methionine. Orthophosphate + Diphosphate + S-Adenosyl-L-methionine <=> ATP + L-Methionine + H2O (R00177, EC 2.5.1.6). Catalysed by S-adenosylmethionine synthetase: metK (F0310_01820).
- 5,10-Methylenetetrahydrofolate <=> Tetrahydrofolate. 5,10-Methylenetetrahydrofolate + dUMP + NADPH + H+ <=> Tetrahydrofolate + dTMP + NADP+ (R06613, EC 2.1.1.148). Catalysed by thymidylate synthase (FAD): F0310_04265.
